Organism: Enorma massiliensis. Proteins placed by automatic annotation (unreviewed entries).

Sub-pathway: AMP from ADP
Step 1 of 1: adenylate kinase (EC 2.7.4.3). Genes: adk (B5G21_04025, A0A1Y3U3F3)
  AMP + ATP = 2 ADP [RHEA:12973]

Sub-pathway: AMP from adenine
Step 1 of 1: adenine phosphoribosyltransferase (EC 2.4.2.7). Genes: apt (B5G21_00525, A0A1Y3U6S5)
  AMP + diphosphate = 5-phospho-alpha-D-ribose 1-diphosphate + adenine [RHEA:16609]

Pathway: AMP biosynthesis via salvage pathway (purine metabolism) in Enorma massiliensis.
